L-arginine biosynthesis in Aeoliella mucimassa

Class: Amino-acid biosynthesis. Proteins placed by automatic annotation (unreviewed entries).

Sub-pathway: N(2)-acetyl-L-ornithine from L-glutamate
Step 1 of 4: amino-acid N-acetyltransferase (EC 2.3.1.1); glutamate N-acetyltransferase (EC 2.3.1.35). Genes: argJ (Pan181_41340, A0A518AT69)
  L-glutamate + acetyl-CoA = N-acetyl-L-glutamate + CoA + H(+) [RHEA:24292]
  N(2)-acetyl-L-ornithine + L-glutamate = N-acetyl-L-glutamate + L-ornithine [RHEA:15349]
Step 2 of 4: acetylglutamate kinase (EC 2.7.2.8). Genes: argB (Pan181_48830, A0A518AV91)
  N-acetyl-L-glutamate + ATP = N-acetyl-L-glutamyl 5-phosphate + ADP [RHEA:14629]
Step 3 of 4: N-acetyl-gamma-glutamyl-phosphate reductase (EC 1.2.1.38). Genes: argC (Pan181_41350, A0A518AT66)
  N-acetyl-L-glutamate 5-semialdehyde + phosphate + NADP(+) = N-acetyl-L-glutamyl 5-phosphate + NADPH + H(+) [RHEA:21588]
Step 4 of 4: acetylornithine transaminase (EC 2.6.1.11). Genes: argD (Pan181_48840, A0A518AV86)
  N(2)-acetyl-L-ornithine + 2-oxoglutarate = N-acetyl-L-glutamate 5-semialdehyde + L-glutamate [RHEA:18049]

Sub-pathway: carbamoyl phosphate from bicarbonate
Step 1 of 1: carbamoyl-phosphate synthase (glutamine-hydrolyzing) (EC 6.3.5.5). Genes: carA (Pan181_50190, A0A518AVL6)
  hydrogencarbonate + L-glutamine + 2 ATP + H2O = carbamoyl phosphate + L-glutamate + 2 ADP + phosphate + 2 H(+) [RHEA:18633]
  L-glutamine + H2O = L-glutamate + NH4(+) [RHEA:15889]
Step 1 of 1: carbamoyl-phosphate synthase (glutamine-hydrolyzing) (EC 6.3.5.5); carbamoyl-phosphate synthase (ammonia) (EC 6.3.4.16). Genes: carB_1 (Pan181_47120, A0A518AUS6)
  hydrogencarbonate + L-glutamine + 2 ATP + H2O = carbamoyl phosphate + L-glutamate + 2 ADP + phosphate + 2 H(+) [RHEA:18633]
  hydrogencarbonate + NH4(+) + 2 ATP = carbamoyl phosphate + 2 ADP + phosphate + 2 H(+) [RHEA:18029]

Sub-pathway: L-arginine from L-ornithine and carbamoyl phosphate
Step 2 of 3: argininosuccinate synthase (EC 6.3.4.5). Genes: argG (Pan181_12100, A0A518AJX3)
  L-citrulline + L-aspartate + ATP = 2-(N(omega)-L-arginino)succinate + AMP + diphosphate + H(+) [RHEA:10932]
Step 3 of 3: argininosuccinate lyase (EC 4.3.2.1). Genes: argH (Pan181_00280, A0A518AGJ0)
  2-(N(omega)-L-arginino)succinate = fumarate + L-arginine [RHEA:24020]
